KBase model GCF_000022045.1: Transport
Organism: Cyanothece sp. PCC 7425
55 reactions and 47 genes.
The model file names no subsystems; reactions are grouped by the subsystem or pathway that their identifiers have in BiGG, VMH, KEGG or MetaCyc, so a group may be only a fragment of its pathway.

1. ADNt2r
   H+ [extracellular space] + Adenosine [extracellular space] <=> H+ [cytosol] + Adenosine [cytosol]
   Genes: CYAN7425_RS05665

2. Lead (Pb+2) ABC transporter
   H2O [cytosol] + ATP [cytosol] + Pb [cytosol] => ADP [cytosol] + Phosphate [cytosol] + H+ [cytosol] + Pb [extracellular space]
   Genes: CYAN7425_RS03880 and CYAN7425_RS01695 and CYAN7425_RS08875 and CYAN7425_RS08510

3. oligopeptide-transporting ATPase, EC 3.6.3.23, 3.A.1.5.-
   H2O [cytosol] + ATP [cytosol] + L-alanylglycine [extracellular space] => ADP [cytosol] + Phosphate [cytosol] + H+ [cytosol] + L-alanylglycine [cytosol]
   Genes: CYAN7425_RS01475 or (CYAN7425_RS22210 and CYAN7425_RS15250) or CYAN7425_RS10300 or (CYAN7425_RS08080 and CYAN7425_RS18590)

4. deoxyuridine transport in via proton symport
   H+ [extracellular space] + Deoxyuridine [extracellular space] <=> H+ [cytosol] + Deoxyuridine [cytosol]
   Genes: CYAN7425_RS05665

5. Dipeptide transport via ABC system (ala-thr), EC 3.A.1.5.-
   H2O [cytosol] + ATP [cytosol] + ala-L-Thr-L [extracellular space] => ADP [cytosol] + Phosphate [cytosol] + H+ [cytosol] + ala-L-Thr-L [cytosol]
   Genes: CYAN7425_RS01475 or (CYAN7425_RS22210 and CYAN7425_RS15250) or CYAN7425_RS10300 or (CYAN7425_RS08080 and CYAN7425_RS18590)

6. phosphate ABC transporter permease protein
   PPi [cytosol] + H+ [cytosol] => PPi [extracellular space] + H+ [extracellular space]
   Genes: CYAN7425_RS04285

7. Dipeptide transport via ABC system (ala-glu), EC 3.A.1.5.-
   H2O [cytosol] + ATP [cytosol] + ala-L-glu-L [extracellular space] => ADP [cytosol] + Phosphate [cytosol] + H+ [cytosol] + ala-L-glu-L [cytosol]
   Genes: CYAN7425_RS01475 or (CYAN7425_RS22210 and CYAN7425_RS15250) or CYAN7425_RS10300 or (CYAN7425_RS08080 and CYAN7425_RS18590)

8. INSt2r
   H+ [extracellular space] + Inosine [extracellular space] <=> H+ [cytosol] + Inosine [cytosol]
   Genes: CYAN7425_RS05665

9. Transport of cytidine, extracellular
   H+ [extracellular space] + Cytidine [extracellular space] <=> H+ [cytosol] + Cytidine [cytosol]
   Genes: CYAN7425_RS05665

10. Transport of thymidine, extracellular
   H+ [extracellular space] + Thymidine [extracellular space] <=> H+ [cytosol] + Thymidine [cytosol]
   Genes: CYAN7425_RS05665

11. oligopeptide-transporting ATPase, EC 3.6.3.23, 3.A.1.5.-
   H2O [cytosol] + ATP [cytosol] + Cys-Gly [extracellular space] => ADP [cytosol] + Phosphate [cytosol] + H+ [cytosol] + Cys-Gly [cytosol]
   Genes: CYAN7425_RS01475 or (CYAN7425_RS22210 and CYAN7425_RS15250) or CYAN7425_RS10300 or (CYAN7425_RS08080 and CYAN7425_RS18590)

12. Ammonia transport via diffusion
   NH3 [extracellular space] <=> NH3 [cytosol]
   Genes: CYAN7425_RS02880 and CYAN7425_RS22320

13. oligopeptide-transporting ATPase, EC 3.6.3.23, 3.A.1.5.-
   H2O [cytosol] + ATP [cytosol] + Gly-Met [extracellular space] => ADP [cytosol] + Phosphate [cytosol] + H+ [cytosol] + Gly-Met [cytosol]
   Genes: CYAN7425_RS01475 or (CYAN7425_RS22210 and CYAN7425_RS15250) or CYAN7425_RS10300 or (CYAN7425_RS08080 and CYAN7425_RS18590)

14. cytochrome oxidase bo3 (ubiquinol-8: 2.5 protons)
   0.5 O2 [cytosol] + 2.5 H+ [cytosol] + Ubiquinol-8 [cytosol] => H2O [cytosol] + 2.5 H+ [extracellular space] + Ubiquinone-8 [cytosol]
   Genes: (CYAN7425_RS18615 and CYAN7425_RS18610) or CYAN7425_RS11460

15. Transport of deoxyadenosine, extracellular
   H+ [extracellular space] + Deoxyadenosine [extracellular space] <=> H+ [cytosol] + Deoxyadenosine [cytosol]
   Genes: CYAN7425_RS05665

16. oligopeptide-transporting ATPase, EC 3.6.3.23, 3.A.1.5.-
   H2O [cytosol] + ATP [cytosol] + ala-L-asp-L [extracellular space] => ADP [cytosol] + Phosphate [cytosol] + H+ [cytosol] + ala-L-asp-L [cytosol]
   Genes: CYAN7425_RS01475 or (CYAN7425_RS22210 and CYAN7425_RS15250) or CYAN7425_RS10300 or (CYAN7425_RS08080 and CYAN7425_RS18590)

17. Transport of deoxycytidine, extracellular
   H+ [extracellular space] + Deoxycytidine [extracellular space] <=> H+ [cytosol] + Deoxycytidine [cytosol]
   Genes: CYAN7425_RS05665

18. Gly-Phe ABC transporters, EC 3.A.1.5.-
   H2O [cytosol] + ATP [cytosol] + Gly-Phe [extracellular space] => ADP [cytosol] + Phosphate [cytosol] + H+ [cytosol] + Gly-Phe [cytosol]
   Genes: CYAN7425_RS01475 or (CYAN7425_RS22210 and CYAN7425_RS15250) or CYAN7425_RS10300 or (CYAN7425_RS08080 and CYAN7425_RS18590)

19. Gly-Cys ABC transporters, EC 3.A.1.5.-
   H2O [cytosol] + ATP [cytosol] + Gly-Cys [extracellular space] => ADP [cytosol] + Phosphate [cytosol] + H+ [cytosol] + Gly-Cys [cytosol]
   Genes: CYAN7425_RS01475 or (CYAN7425_RS22210 and CYAN7425_RS15250) or CYAN7425_RS10300 or (CYAN7425_RS08080 and CYAN7425_RS18590)

20. deoxyguanosine transport in via proton symport
   H+ [extracellular space] + Deoxyguanosine [extracellular space] <=> H+ [cytosol] + Deoxyguanosine [cytosol]
   Genes: CYAN7425_RS05665

21. oligopeptide-transporting ATPase, EC 3.6.3.23, 3.A.1.5.-
   H2O [cytosol] + ATP [cytosol] + Gly-Gln [extracellular space] => ADP [cytosol] + Phosphate [cytosol] + H+ [cytosol] + Gly-Gln [cytosol]
   Genes: CYAN7425_RS01475 or (CYAN7425_RS22210 and CYAN7425_RS15250) or CYAN7425_RS10300 or (CYAN7425_RS08080 and CYAN7425_RS18590)

22. deoxyinosine transport in via proton symport
   H+ [extracellular space] + Deoxyinosine [extracellular space] <=> H+ [cytosol] + Deoxyinosine [cytosol]
   Genes: CYAN7425_RS05665

23. iron (III) dicitrate transport via ABC system
   H2O [cytosol] + ATP [cytosol] + 2 Citrate [extracellular space] + fe3 [extracellular space] => ADP [cytosol] + Phosphate [cytosol] + H+ [cytosol] + 2 Citrate [cytosol] + fe3 [cytosol]
   Genes: CYAN7425_RS10900

24. ATP phosphohydrolase (vitamin B12-importing), EC 3.6.3.33
   H2O [cytosol] + ATP [cytosol] + Vitamin B12r [extracellular space] => ADP [cytosol] + Phosphate [cytosol] + H+ [cytosol] + Vitamin B12r [cytosol]
   Genes: CYAN7425_RS23790

25. Arsenate transporter
   Arsenate [cytosol] => Arsenate [extracellular space]
   Genes: CYAN7425_RS24840

26. Inorganic phosphate transporter, EC 2.A.20.-.-
   Phosphate [cytosol] + H+ [cytosol] => Phosphate [extracellular space] + H+ [extracellular space]
   Genes: CYAN7425_RS04285

27. ZN2t4
   Zn2+ [cytosol] + H+ [extracellular space] + K+ [extracellular space] <=> Zn2+ [extracellular space] + H+ [cytosol] + K+ [cytosol]
   Genes: CYAN7425_RS08525 and CYAN7425_RS01450

28. Gly-Try ABC transporters, EC 3.A.1.5.-
   H2O [cytosol] + ATP [cytosol] + Gly-Tyr [extracellular space] => ADP [cytosol] + Phosphate [cytosol] + H+ [cytosol] + Gly-Tyr [cytosol]
   Genes: CYAN7425_RS01475 or (CYAN7425_RS22210 and CYAN7425_RS15250) or CYAN7425_RS10300 or (CYAN7425_RS08080 and CYAN7425_RS18590)

29. Proton sodium antiport
   H+ [cytosol] + Na+ [extracellular space] <=> H+ [extracellular space] + Na+ [cytosol]
   Genes: CYAN7425_RS18705 or (CYAN7425_RS16815 and CYAN7425_RS22655 and CYAN7425_RS08260 and CYAN7425_RS11805 and CYAN7425_RS08255) or (CYAN7425_RS16815 and CYAN7425_RS22655 and CYAN7425_RS08260 and CYAN7425_RS11805 and CYAN7425_RS08255)

30. cobalt transport in/out via permease (no H+)
   Co2+ [cytosol] <=> Co2+ [extracellular space]
   Genes: CYAN7425_RS10525

31. chlorideion transport out via diffusion
   Cl- [cytosol] <=> Cl- [extracellular space]
   Genes: CYAN7425_RS03185 and CYAN7425_RS10410 and CYAN7425_RS24905 and CYAN7425_RS19695 and CYAN7425_RS13335

32. oligopeptide-transporting ATPase, EC 3.6.3.23, 3.A.1.5.-
   H2O [cytosol] + ATP [cytosol] + Ala-Leu [extracellular space] => ADP [cytosol] + Phosphate [cytosol] + H+ [cytosol] + Ala-Leu [cytosol]
   Genes: CYAN7425_RS01475 or (CYAN7425_RS22210 and CYAN7425_RS15250) or CYAN7425_RS10300 or (CYAN7425_RS08080 and CYAN7425_RS18590)

33. cadminum transport out via antiport
   H+ [extracellular space] + K+ [extracellular space] + Cd2+ [cytosol] <=> H+ [cytosol] + K+ [cytosol] + Cd2+ [extracellular space]
   Genes: CYAN7425_RS08525 and CYAN7425_RS01450

34. oligopeptide-transporting ATPase, EC 3.6.3.23
   H2O [cytosol] + ATP [cytosol] + gly-asp-L [extracellular space] => ADP [cytosol] + Phosphate [cytosol] + H+ [cytosol] + gly-asp-L [cytosol]
   Genes: CYAN7425_RS01475 or (CYAN7425_RS22210 and CYAN7425_RS15250) or CYAN7425_RS10300 or (CYAN7425_RS08080 and CYAN7425_RS18590)

35. Fe(III)dicitrate-ABC transport, EC 3.6.3.34, 7.2.2.r
   H2O [cytosol] + ATP [cytosol] + Fe(III)dicitrate [extracellular space] => ADP [cytosol] + Phosphate [cytosol] + H+ [cytosol] + Fe(III)dicitrate [cytosol]
   Genes: CYAN7425_RS10900

36. nitrate transport in via proton symport
   H+ [extracellular space] + Nitrate [extracellular space] <=> H+ [cytosol] + Nitrate [cytosol]
   Genes: CYAN7425_RS16390

37. Hypoxanthine ion-coupled transport
   H+ [extracellular space] + HYXN [extracellular space] <=> H+ [cytosol] + HYXN [cytosol]
   Genes: CYAN7425_RS05115

38. Dipeptide transport via ABC system (gly-pro-L), EC 3.A.1.5.-
   H2O [cytosol] + ATP [cytosol] + gly-pro-L [extracellular space] => ADP [cytosol] + Phosphate [cytosol] + H+ [cytosol] + gly-pro-L [cytosol]
   Genes: CYAN7425_RS01475 or (CYAN7425_RS22210 and CYAN7425_RS15250) or CYAN7425_RS10300 or (CYAN7425_RS08080 and CYAN7425_RS18590)

39. sulfate transport in via proton symport, EC 2.A.53.-.-
   Sulfate [extracellular space] + H+ [extracellular space] <=> Sulfate [cytosol] + H+ [cytosol]
   Genes: CYAN7425_RS08250

40. cytochrome-c oxidase (H+/e- = 2), EC 1.9.3.1
   0.5 O2 [cytosol] + 6 H+ [cytosol] + 2 Cytochrome c2+ [cytosol] <=> H2O [cytosol] + 4 H+ [extracellular space] + 2 Cytochrome c3+ [cytosol]
   Genes: CYAN7425_RS18395 and CYAN7425_RS04965 and CYAN7425_RS18405 and CYAN7425_RS04975 and CYAN7425_RS18400 and CYAN7425_RS04970

41. Gly-Leu ABC transporters, EC 3.A.1.5.-
   H2O [cytosol] + ATP [cytosol] + Gly-Leu [extracellular space] => ADP [cytosol] + Phosphate [cytosol] + H+ [cytosol] + Gly-Leu [cytosol]
   Genes: CYAN7425_RS01475 or (CYAN7425_RS22210 and CYAN7425_RS15250) or CYAN7425_RS10300 or (CYAN7425_RS08080 and CYAN7425_RS18590)

42. Biotin ABC transporter
   H2O [cytosol] + ATP [cytosol] + BIOT [extracellular space] => ADP [cytosol] + Phosphate [cytosol] + H+ [cytosol] + BIOT [cytosol]
   Genes: CYAN7425_RS06570

43. ABC-type manganese permease complex, EC 3.6.3.35, 3.A.1.15.-, 7.2.2.c
   H2O [cytosol] + ATP [cytosol] + Mn2+ [extracellular space] => ADP [cytosol] + Phosphate [cytosol] + Mn2+ [cytosol] + H+ [cytosol]
   Genes: CYAN7425_RS14990 and CYAN7425_RS14995 and CYAN7425_RS23180

44. O2 transport via diffusion
   O2 [extracellular space] <=> O2 [cytosol]

45. Vitamin ABC transport
   H2O [cytosol] + ATP [cytosol] + Vitamin B12 [extracellular space] => ADP [cytosol] + Phosphate [cytosol] + H+ [cytosol] + Vitamin B12 [cytosol]
   Genes: CYAN7425_RS23790

46. Dipeptide transport via ABC system (gly-glu)
   H2O [cytosol] + ATP [cytosol] + gly-glu-L [extracellular space] => ADP [cytosol] + Phosphate [cytosol] + H+ [cytosol] + gly-glu-L [cytosol]
   Genes: CYAN7425_RS01475 or (CYAN7425_RS22210 and CYAN7425_RS15250) or CYAN7425_RS10300 or (CYAN7425_RS08080 and CYAN7425_RS18590)

47. oligopeptide-transporting ATPase, EC 3.6.3.23, 3.A.1.5.-
   H2O [cytosol] + ATP [cytosol] + Ala-Gln [extracellular space] => ADP [cytosol] + Phosphate [cytosol] + H+ [cytosol] + Ala-Gln [cytosol]
   Genes: CYAN7425_RS01475 or (CYAN7425_RS22210 and CYAN7425_RS15250) or CYAN7425_RS10300 or (CYAN7425_RS08080 and CYAN7425_RS18590)

48. Dipeptide transport via ABC system (met-ala), EC 3.A.1.5.-
   H2O [cytosol] + ATP [cytosol] + met-L-ala-L [extracellular space] => ADP [cytosol] + Phosphate [cytosol] + H+ [cytosol] + met-L-ala-L [cytosol]
   Genes: CYAN7425_RS01475 or (CYAN7425_RS22210 and CYAN7425_RS15250) or CYAN7425_RS10300 or (CYAN7425_RS08080 and CYAN7425_RS18590)

49. Dipeptide transport via ABC system (gly-asn), EC 3.A.1.5.-
   H2O [cytosol] + ATP [cytosol] + gly-asn-L [extracellular space] => ADP [cytosol] + Phosphate [cytosol] + H+ [cytosol] + gly-asn-L [cytosol]
   Genes: CYAN7425_RS01475 or (CYAN7425_RS22210 and CYAN7425_RS15250) or CYAN7425_RS10300 or (CYAN7425_RS08080 and CYAN7425_RS18590)

50. oligopeptide-transporting ATPase, EC 3.6.3.23, 3.A.1.5.-
   H2O [cytosol] + ATP [cytosol] + Ala-His [extracellular space] => ADP [cytosol] + Phosphate [cytosol] + H+ [cytosol] + Ala-His [cytosol]
   Genes: CYAN7425_RS01475 or (CYAN7425_RS22210 and CYAN7425_RS15250) or CYAN7425_RS10300 or (CYAN7425_RS08080 and CYAN7425_RS18590)

51. CO2 transporter via diffusion
   CO2 [extracellular space] <=> CO2 [cytosol]

52. Copper transport via ABC system
   H2O [cytosol] + ATP [cytosol] + Cu2+ [extracellular space] => ADP [cytosol] + Phosphate [cytosol] + Cu2+ [cytosol] + H+ [cytosol]
   Genes: CYAN7425_RS03880 and CYAN7425_RS01695 and CYAN7425_RS08875 and CYAN7425_RS08510

53. Copper-transporting ATPase, EC 3.6.3.-, 3.6.3.4, 3.A.3.-.-
   H2O [cytosol] + ATP [cytosol] + Cu2+ [cytosol] => ADP [cytosol] + Phosphate [cytosol] + Cu2+ [extracellular space] + H+ [cytosol]
   Genes: CYAN7425_RS03880 and CYAN7425_RS01695 and CYAN7425_RS08875 and CYAN7425_RS08510

54. Mg2+-importing ATPase, EC 3.6.3.2, 7.2.2.m
   H2O [cytosol] + ATP [cytosol] + Mg [extracellular space] => ADP [cytosol] + Phosphate [cytosol] + H+ [cytosol] + Mg [cytosol]

55. magnesium transport in/out via permease (no H+), EC 1.A.35.-.-
   Mg [cytosol] <=> Mg [extracellular space]
   Genes: CYAN7425_RS10525

Genes: CYAN7425_RS05665, CYAN7425_RS03880, CYAN7425_RS01695, CYAN7425_RS08875, CYAN7425_RS08510, CYAN7425_RS01475, CYAN7425_RS22210, CYAN7425_RS15250, CYAN7425_RS10300, CYAN7425_RS08080, CYAN7425_RS18590, CYAN7425_RS04285, CYAN7425_RS02880, CYAN7425_RS22320, CYAN7425_RS18615, CYAN7425_RS18610, CYAN7425_RS11460, CYAN7425_RS10900, CYAN7425_RS23790, CYAN7425_RS24840, CYAN7425_RS08525, CYAN7425_RS01450, CYAN7425_RS18705, CYAN7425_RS16815, CYAN7425_RS22655, CYAN7425_RS08260, CYAN7425_RS11805, CYAN7425_RS08255, CYAN7425_RS10525, CYAN7425_RS03185, CYAN7425_RS10410, CYAN7425_RS24905, CYAN7425_RS19695, CYAN7425_RS13335, CYAN7425_RS16390, CYAN7425_RS05115, CYAN7425_RS08250, CYAN7425_RS18395, CYAN7425_RS04965, CYAN7425_RS18405, CYAN7425_RS04975, CYAN7425_RS18400, CYAN7425_RS04970, CYAN7425_RS06570, CYAN7425_RS14990, CYAN7425_RS14995, CYAN7425_RS23180